Clusters of the STRING functional association network
Organism: Roseibium album

Mostly uncharacterized, incl. Pirin, and Phenazine biosynthesis PhzF protein: CTQ64108.1, yqjG_1, CTQ64497.1, lysN, CTQ64508.1, ybaK, CTQ66197.1, CTQ72121.1, azoR2, CTQ72559.1, yddE, CTQ74524.1, yjiR_2, CTQ74808.1, CTQ74812.1, dacA, yadH, argA, drrA, CTQ75970.1, yhhW, phzF, cysP, CTQ77794.1, CTQ77799.1, CTQ78134.1, CTQ78142.1, CTQ78159.1, CTQ78161.1, yrrK, CTQ78164.1, CTQ79287.1, kch
Mostly uncharacterized, incl. Pirin, and Phenazine biosynthesis PhzF protein: CTQ64108.1, ybaK, CTQ66197.1, CTQ72121.1, azoR2, CTQ72559.1, yddE, CTQ74808.1, CTQ74812.1, dacA, yadH, argA, drrA, CTQ75970.1, yhhW, phzF, cysP, CTQ77794.1, CTQ77799.1, CTQ78134.1, CTQ78142.1, CTQ79287.1, kch
Mixed, incl. Pirin, and Phenazine biosynthesis PhzF protein: ybaK, CTQ66197.1, CTQ72121.1, azoR2, CTQ72559.1, yddE, CTQ74808.1, CTQ74812.1, dacA, yadH, argA, drrA, CTQ75970.1, yhhW, phzF, CTQ78134.1
Mixed, incl. Pirin, and ABC-2 type transporter: CTQ72121.1, azoR2, CTQ72559.1, dacA, yadH, argA, drrA, CTQ75970.1, yhhW, CTQ78134.1
Mixed, incl. ABC-2 type transporter, and Pyridoxamine 5-phosphate oxidase, FMN-dependent: dacA, yadH, argA, drrA, CTQ75970.1
Amine oxidase, and Histone deacetylase domain: hdaH_1, ghrA, puo_1, puo_2, aphA_1
Pirin, and Catalytic LigB subunit of aromatic ring-opening dioxygenase: CTQ72121.1, azoR2, CTQ72559.1, yhhW, CTQ78134.1
Phenazine biosynthesis PhzF protein, and Steroid degradation: ybaK, CTQ66197.1, yddE, CTQ74808.1, CTQ74812.1, phzF
Mixed, incl. Diphosphoinositol polyphosphate phosphohydrolase-like, NUDIX domain, and Potassium channel domain: CTQ64108.1, cysP, CTQ77794.1, CTQ77799.1, CTQ78142.1, CTQ79287.1, kch
Mixed, incl. Glutathione S-transferase Omega/GSH, and Protein of unknown function DUF1127: yqjG_1, CTQ64497.1, lysN, CTQ64508.1, CTQ74524.1, yjiR_2
Mixed, incl. Pentose transmembrane transport, and Periplasmic binding protein: CTQ63727.1, rbsC_1, mglA_1, yphF, ydjH_1, CTQ63744.1, yvaA_1, lsrF, gfo_1, iolE_1, rbsB_1, rbsC_3, rbsA_2, cytR_1, alsB_2, rbsC_7, mglA_2, CTQ68188.1, CTQ68193.1, CTQ68196.1, cytR_2, CTQ68578.1, lsrD_1, mglA_3, mlc_1, rbsB_3, rbsC_11, rbsA_7, gnl_3, CTQ75581.1, sugB_8, ugpA_1, CTQ75591.1, ugpC_9, gntR_2, luxP, rbsC_13, xylG_2, CTQ75612.1, lsrD_3, rbsA_9, deoR_2, rbsC_17, rbsB_7, rbsA_12
Mixed, incl. Pentose transmembrane transport, and Periplasmic binding protein: CTQ63727.1, rbsC_1, mglA_1, yphF, ydjH_1, CTQ63744.1, yvaA_1, lsrF, gfo_1, iolE_1, rbsB_1, rbsC_3, rbsA_2, cytR_1, alsB_2, rbsC_7, mglA_2, CTQ68188.1, CTQ68193.1, CTQ68196.1, cytR_2, CTQ68578.1, lsrD_1, mglA_3, mlc_1, rbsB_3, rbsC_11, rbsA_7, deoR_2, rbsC_17, rbsB_7, rbsA_12
Mixed, incl. Pentose transmembrane transport, and Periplasmic binding protein: CTQ63727.1, rbsC_1, mglA_1, yphF, ydjH_1, CTQ63744.1, yvaA_1, lsrF, alsB_2, rbsC_7, mglA_2, CTQ68188.1, CTQ68193.1, CTQ68196.1, cytR_2, CTQ68578.1, lsrD_1, mglA_3, mlc_1, rbsB_3, rbsC_11, rbsA_7, deoR_2, rbsC_17, rbsB_7, rbsA_12
Mixed, incl. Pentose transmembrane transport, and Periplasmic binding protein: alsB_2, rbsC_7, mglA_2, CTQ68188.1, CTQ68193.1, CTQ68196.1, cytR_2, CTQ68578.1, lsrD_1, mglA_3, mlc_1, rbsB_3, rbsC_11, rbsA_7, deoR_2, rbsC_17, rbsB_7, rbsA_12
Mixed, incl. AAA domain, and Periplasmic binding proteins and sugar binding domain of LacI family: alsB_2, rbsC_7, mglA_2, CTQ68188.1, CTQ68193.1, CTQ68196.1, deoR_2, rbsC_17, rbsB_7, rbsA_12
Mixed, incl. AAA domain, and Cobalt ion binding: alsB_2, rbsC_7, mglA_2, CTQ68188.1, CTQ68193.1
Mixed, incl. Winged helix DNA-binding domain, and Pentose transmembrane transport: cytR_2, CTQ68578.1, lsrD_1, mglA_3, mlc_1, rbsB_3, rbsC_11, rbsA_7
Mixed, incl. DeoC/FbaB/LacD aldolase, and glucose-6-phosphate 1-epimerase activity: CTQ63727.1, rbsC_1, mglA_1, yphF, ydjH_1, CTQ63744.1, yvaA_1, lsrF
Mixed, incl. ABC-type D-ribose transporter activity, and Oxidoreductase family, C-terminal alpha/beta domain: gfo_1, iolE_1, rbsB_1, rbsC_3, rbsA_2, cytR_1
Mostly uncharacterized, incl. Sugar transport, and Senescence marker protein-30 (SMP-30): gnl_3, CTQ75581.1, sugB_8, ugpA_1, CTQ75591.1, ugpC_9, gntR_2, luxP, rbsC_13, xylG_2, CTQ75612.1, lsrD_3, rbsA_9
Mixed, incl. Sugar transport, and Pentose transmembrane transport: luxP, rbsC_13, xylG_2, CTQ75612.1, lsrD_3, rbsA_9
Mixed, incl. Ethanol metabolic process, and Esterase-like: flhA_1, dhaT, aldHT_1, adhT_3, sucD_1, fghA, flhA_3, eutG, xynZ, CTQ80201.1, tdh_2, mdh_3
Iron-type alcohol dehydrogenase-like, and Glycolytic fermentation: dhaT, aldHT_1, adhT_3, sucD_1, eutG, mdh_3
Mixed, incl. Senescence marker protein-30 (SMP-30), and MalK, OB fold domain: gnl_3, CTQ75581.1, sugB_8, ugpA_1, CTQ75591.1, ugpC_9
Mixed, incl. Pentose transmembrane transport, and Periplasmic binding protein domain: ygbM_2, fucA_3, CTQ73547.1, Hgd_2, gnl_2, rbsC_9, rbsC_10, xylG_1, xylF_1, chvE, xylG_4, xylH_1, CTQ79891.1, araA_1, csgA_3, lsrD_5, rbsC_19, araG, rbsB_8, gnl_4, devS, liaR_3, CTQ80955.1, afr_7, rbsC_21, rbsA_16, CTQ80959.1, rbsB_10, CTQ80961.1, rlp2, CTQ80963.1
Mixed, incl. Pentose transmembrane transport, and Periplasmic binding protein domain: chvE, xylG_4, xylH_1, CTQ79891.1, araA_1, csgA_3, lsrD_5, rbsC_19, araG, rbsB_8, gnl_4, devS, liaR_3, CTQ80955.1, afr_7, rbsC_21, rbsA_16, CTQ80959.1, rbsB_10, CTQ80961.1, rlp2, CTQ80963.1
Mostly uncharacterized, incl. Signal transduction histidine kinase, subgroup 3, dimerisation and phosphoacceptor domain, and Senescence marker protein-30 (SMP-30): chvE, xylG_4, xylH_1, CTQ79891.1, araA_1, csgA_3, lsrD_5, rbsC_19, araG, rbsB_8, gnl_4, devS, liaR_3
Mixed, incl. Senescence marker protein-30 (SMP-30), and Pentose transmembrane transport: lsrD_5, rbsC_19, araG, rbsB_8, gnl_4
Mixed, incl. Monosaccharide binding, and Fumarylacetoacetase-like, C-terminal domain superfamily: chvE, xylG_4, xylH_1, CTQ79891.1, araA_1
Mixed, incl. ABC-type D-ribose transporter activity, and Oxidoreductase family, NAD-binding Rossmann fold: CTQ80955.1, afr_7, rbsC_21, rbsA_16, CTQ80959.1, rbsB_10
Mixed, incl. SMP-30/Gluconolactonase/LRE-like region, and ABC transporter: gnl_2, rbsC_9, rbsC_10, xylG_1, xylF_1
Mixed, incl. Fructose and mannose metabolism, and L-rhamnose mutarotase: CTQ68347.1, alsB_3, rbsC_8, rbsA_5, CTQ68359.1, CTQ68366.1, pld1_2, fucU, CTQ68381.1, CTQ78062.1, alsC_3, alsC_4, rbsA_10, CTQ78071.1, mdlA_3, rhaM_1, rhaM_3, ulaE, fabG_18, rbsC_20, rbsA_15, rbsB_9, gntR_5
Mixed, incl. Fructose and mannose metabolism, and ABC-type D-ribose transporter activity: CTQ68347.1, alsB_3, rbsC_8, rbsA_5, CTQ68359.1, CTQ68366.1, pld1_2, fucU, CTQ68381.1, CTQ78062.1, alsC_3, alsC_4, rbsA_10, CTQ78071.1, mdlA_3, rhaM_1
Mixed, incl. Sugar transport, and Fumarylacetoacetase-like, C-terminal: CTQ68347.1, alsB_3, rbsC_8, rbsA_5, CTQ68359.1
Mixed, incl. L-rhamnose mutarotase, and Mandelate racemase activity: CTQ78062.1, alsC_3, alsC_4, rbsA_10, CTQ78071.1, mdlA_3, rhaM_1
Mixed, incl. Periplasmic binding protein, and Periplasmic binding protein/LacI sugar binding domain: fabG_18, rbsC_20, rbsA_15, rbsB_9, gntR_5
Mixed, incl. ABC transporter, BtuC-like, and GMC oxidoreductase: alkJ_3, betB_1, CTQ67472.1, CTQ67473.1, rbsC_4, rbsA_3, rbsC_5, alsB_1
Ethanol oxidation, and Esterase-like: flhA_1, fghA, flhA_3, xynZ, tdh_2
Mixed, incl. 3,6-anhydro-alpha-L-galactonate cycloisomerase, and Threonine catabolic process: kduD_1, yjmD, mdlA_1, rbsC_2, ytfT, rbsA_1, ytfQ
Mixed, incl. NAD(P)-binding Rossmann-like domain, and Monosaccharide binding: rhmD_2, gabD_8, livQ_3, CTQ81007.1, xylH_3, rbsA_18, xylF_3
